Organism: Erigeron canadensis
Source: MapMan bin assignment (PLAZA 5.0)

E3 ubiquitin ligase component LTN1 (1):
ECA236G3191

Component RQC1 (1):
ECA246G2438

Component RQC2 (1):
ECA247G1486

MapMan bin: Protein biosynthesis > mRNA quality control > NGD No-Go Decay > Ribosome-associated Quality Control (RQC) complex
Identifier: 17.3.3.2
Parent bin: Protein biosynthesis > mRNA quality control > NGD No-Go Decay
Child terms with annotated genes: Protein biosynthesis > mRNA quality control > NGD No-Go Decay > Ribosome-associated Quality Control (RQC) complex > E3 ubiquitin ligase component LTN1 (1); Protein biosynthesis > mRNA quality control > NGD No-Go Decay > Ribosome-associated Quality Control (RQC) complex > component RQC1 (1); Protein biosynthesis > mRNA quality control > NGD No-Go Decay > Ribosome-associated Quality Control (RQC) complex > component RQC2 (1)
